# K4B3W3
Organism: Solanum lycopersicum

Ligands in cell-cell communication lists:
- K4C1Q6: listed by PlantPhoneDB; from orthologs
- LeEXP2: listed by PlantPhoneDB; from orthologs